Organism: Hordeum vulgare
Source: MapMan bin assignment (PLAZA 5.0)

Genes assigned to this bin (2):
- Horvu_MOREX_1H01G428100
- Horvu_MOREX_6H01G503000

MapMan bin: RNA biosynthesis > RNA polymerase III-dependent transcription > TFIIIb transcription factor complex > component BDP1
Identifier: 15.4.3.2
Parent bin: RNA biosynthesis > RNA polymerase III-dependent transcription > TFIIIb transcription factor complex
